Pathway: Biosynthesis of unsaturated fatty acids - Gimesia maris
KEGG pathway gmr01040
Organism: Gimesia maris (Prokaryotes > Bacteria > Planctomycetota > Gimesia)
Derived from the reference map by orthology, which does not show that the pathway is active here.
Class: Metabolism > Lipid metabolism

Reactions
Palmitoyl-CoA => Hexadecanoic acid. Palmitoyl-CoA + H2O <=> CoA + Hexadecanoic acid (R01274, EC 3.1.2.2, 3.1.2.-). Catalysed by acyl-CoA thioesterase I: tesA (GmarT_29030); acyl-CoA thioesterase: GmarT_51690.
